Thymidylate biosynthesis in Agarivorans gilvus WH0801

Genome GCF_001420915.1 (Gammaproteobacteria); 5 of 7 orthologous groups present.

- NrdD, Anaerobic ribonucleoside-triphosphate reductase (COG1328; EC 1.1.98.6): AR383_RS02455 (WP_055731698.1, 706 aa)
  a ribonucleoside 5'-triphosphate + formate + H(+) = a 2'-deoxyribonucleoside 5'-triphosphate + CO2 + H2O
- Dut, dUTP pyrophosphatase (dUTPase) (COG0756; EC 3.6.1.23): AR383_RS13400 (WP_055733592.1, 151 aa)
  dUTP + H2O = dUMP + diphosphate + H(+)
- Dut2, Dimeric dUTPase (COG4508; EC 3.6.1.23): AR383_RS16515 (WP_055734120.1, 217 aa)
  dUTP + H2O = dUMP + diphosphate + H(+)
- ThyA, Thymidylate synthase (COG0207; EC 2.1.1.45): AR383_RS18155 (WP_055734409.1, 283 aa)
  dUMP + (6R)-5,10-methylene-5,6,7,8-tetrahydrofolate = 7,8-dihydrofolate + dTMP
- Tmk, Thymidylate kinase (COG0125; EC 2.7.4.9): AR383_RS01575 (WP_055731543.1, 210 aa)
  dTMP + ATP = dTDP + ADP
Not found in this genome: Dcd (COG0717), ThyX (COG1351)
